Riboflavin biosynthesis in Pseudazoarcus pumilus

Class: Cofactor biosynthesis. Proteins placed by automatic annotation (unreviewed entries).

Sub-pathway: 2-hydroxy-3-oxobutyl phosphate from D-ribulose 5-phosphate
Step 1 of 1: 3,4-dihydroxy-2-butanone-4-phosphate synthase (EC 4.1.99.12). Genes: ribB (C0099_00540, A0A2I6S2R9)
  D-ribulose 5-phosphate = (2S)-2-hydroxy-3-oxobutyl phosphate + formate + H(+) [RHEA:18457]

Sub-pathway: 5-amino-6-(D-ribitylamino)uracil from GTP
Step 2 of 4: diaminohydroxyphosphoribosylaminopyrimidine deaminase (EC 3.5.4.26); 5-amino-6-(5-phosphoribosylamino)uracil reductase (EC 1.1.1.193). Genes: ribD (C0099_06820, A0A2I6S5Z6)
  2,5-diamino-6-hydroxy-4-(5-phosphoribosylamino)-pyrimidine + H2O + H(+) = 5-amino-6-(5-phospho-D-ribosylamino)uracil + NH4(+) [RHEA:21868]
  5-amino-6-(5-phospho-D-ribitylamino)uracil + NADP(+) = 5-amino-6-(5-phospho-D-ribosylamino)uracil + NADPH + H(+) [RHEA:17845]

Sub-pathway: riboflavin from 2-hydroxy-3-oxobutyl phosphate and 5-amino-6-(D-ribitylamino)uracil
Step 1 of 2: 6,7-dimethyl-8-ribityllumazine synthase (EC 2.5.1.78). Genes: ribH (C0099_00535, A0A2I6S2Q9)
  (2S)-2-hydroxy-3-oxobutyl phosphate + 5-amino-6-(D-ribitylamino)uracil = 6,7-dimethyl-8-(1-D-ribityl)lumazine + phosphate + 2 H2O + H(+) [RHEA:26152]
